Pentose phosphate pathway in Ramlibacter henchirensis

Class: Carbohydrate degradation. Proteins placed by automatic annotation (unreviewed entries).

Sub-pathway: D-ribose 5-phosphate from D-ribulose 5-phosphate (non-oxidative stage)
Step 1 of 1: ribose-5-phosphate isomerase (EC 5.3.1.6). Genes: rpiA (EZ313_19865, A0A4Z0BN26)
  aldehydo-D-ribose 5-phosphate = D-ribulose 5-phosphate [RHEA:14657]

Sub-pathway: D-glyceraldehyde 3-phosphate and beta-D-fructose 6-phosphate from D-ribose 5-phosphate and D-xylulose 5-phosphate (non-oxidative stage)
Step 2 of 3: transaldolase (EC 2.2.1.2). Genes: tal (EZ313_07960, A0A4Z0C869)
  D-sedoheptulose 7-phosphate + D-glyceraldehyde 3-phosphate = D-erythrose 4-phosphate + beta-D-fructose 6-phosphate [RHEA:17053]

Sub-pathway: D-ribulose 5-phosphate from D-glucose 6-phosphate (oxidative stage)
Step 1 of 3: glucose-6-phosphate dehydrogenase (NADP(+)) (EC 1.1.1.49); glucose-6-phosphate dehydrogenase [NAD(P)(+)] (EC 1.1.1.363). Genes: zwf (EZ313_07965, A0A4Z0C905)
  D-glucose 6-phosphate + NADP(+) = 6-phospho-D-glucono-1,5-lactone + NADPH + H(+) [RHEA:15841]
